RNA processing > organelle machinery > pre-mRNA splicing > mitochondrial RNA splicing > splicing factor (MTL1)
Oryza sativa Kitaake, MapMan bin assignment (PLAZA 5.0)

Identifier: 16.11.4.2.5
Parent bin: RNA processing > organelle machinery > pre-mRNA splicing > mitochondrial RNA splicing

Genes assigned to this bin (1):
- OsKitaake10g073200
